Polyketide sugar unit biosynthesis - Thiomicrospira aerophila
KEGG pathway tao00523
Organism: Thiomicrospira aerophila (Prokaryotes > Bacteria > other Gammaproteobacteria > Thiomicrospira)
Genes are placed on KEGG's reference pathway by orthology. The organism may not use every step.
Class: Metabolism > Metabolism of terpenoids and polyketides

dTDP-L-Rha biosynthesis, Glc-1P => dTDP-L-Rha (module M00793, complete in this genome):
Step 1: D-Glucose 1-phosphate => dTDP-glucose. dTTP + D-Glucose 1-phosphate <=> Diphosphate + dTDP-glucose (R02328, EC 2.7.7.24). Catalysed by glucose-1-phosphate thymidylyltransferase: THIAE_04255.
Step 2: dTDP-glucose => dTDP-4-oxo-6-deoxy-D-glucose. dTDP-glucose <=> dTDP-4-oxo-6-deoxy-D-glucose + H2O (R06513, EC 4.2.1.46). Catalysed by dTDP-glucose 4,6-dehydratase: THIAE_04245, THIAE_04450.
Step 3: dTDP-4-oxo-6-deoxy-D-glucose <=> dTDP-4-dehydro-beta-L-rhamnose (R06514, EC 5.1.3.13). Catalysed by dTDP-4-dehydrorhamnose 3,5-epimerase: THIAE_03980.
Step 4: dTDP-4-dehydro-beta-L-rhamnose => dTDP-L-rhamnose. dTDP-L-rhamnose + NADP+ <=> dTDP-4-dehydro-beta-L-rhamnose + NADPH + H+ (R02777, EC 1.1.1.133). Catalysed by dTDP-4-dehydrorhamnose reductase: THIAE_03985.

Compounds on the reference map, across all species:
D-Glucose 1-phosphate; dTDP-4-dehydro-beta-L-rhamnose; dTDP-glucose; dTDP-6-deoxy-beta-L-talose; dTDP-L-rhamnose; dTDP-4-amino-4,6-dideoxy-D-glucose; dTDP-D-glucuronate; dTDP-3,4-dioxo-2,6-dideoxy-D-glucose; dTDP-D-fucose; dTDP-4-dimethylamino-4,6-dideoxy-5-C-methyl-D-allose; dTDP-4-oxo-5-C-methyl-L-rhamnose; dTDP-4-amino-4,6-dideoxy-5-C-methyl-D-allose; dTDP-4-oxo-6-deoxy-D-glucose; dTDP-3-oxo-6-deoxy-D-glucose; dTDP-3-oxo-4,6-dideoxy-D-glucose; dTDP-3-amino-3,4,6-trideoxy-D-glucose; dTDP-D-desosamine; dTDP-6-deoxy-D-allose; dTDP-3-methyl-4-oxo-2,6-dideoxy-L-allose; dTDP-L-mycarose; Maltol; dTDP-L-megosamine; dTDP-L-olivose; dTDP-L-oleandrose; dTDP-4-oxo-2,6-dideoxy-D-glucose; dTDP-3-amino-3,6-dideoxy-D-glucose; dTDP-4-oxo-6-deoxy-D-allose; dTDP-4-oxo-2,6-dideoxy-L-mannose; dTDP-4-oxo-2,6-dideoxy-D-allose; dTDP-D-mycaminose; dTDP-3-amino-2,3,6-trideoxy-4-keto-D-glucose; dTDP-5-dimethyl-L-lyxose; dTDP-3-oxo-2,6-dideoxy-D-glucose; dTDP-2,6-dideoxy-D-kanosamine; dTDP-D-angolosamine; dTDP-4-oxo-2,3,6-trideoxy-D-glucose; dTDP-4-amino-2,3,4,6-tetradeoxy-D-glucose; dTDP-D-forosamine; dTDP-3-methyl-4-oxo-2,6-dideoxy-D-glucose; dTDP-3-amino-3,6-dideoxy-alpha-D-galactopyranose; dTDP-3-dimethylamino-3,6-dideoxy-alpha-D-galactopyranose; dTDP-3-dehydro-6-deoxy-alpha-D-galactopyranose; dTDP-3-acetamido-3,6-dideoxy-alpha-D-galactopyranose; dTDP-alpha-D-fucofuranose; dTDP-3-O-methyl-4-oxo-2,6-dideoxy-L-mannose; dTDP-3-N,N-dimethylamino-2,3,6-trideoxy-4-keto-D-glucose; dTDP-3-N,N-dimethylamino-4-oxo-2,3,6-trideoxy-L-allose; dTDP-4-hydroxyamino-4,6-dideoxy-alpha-D-glucose; dTDP-4-deoxy-4-thio-alpha-D-digitoxose; dTDP-3-O-methyl-beta-L-rhamnose; dTDP-4-oxo-alpha-D-xylose; dTDP-4-oxo-2-deoxy-alpha-D-pentos-2-ene; dTDP-4-oxo-2-deoxy-beta-L-xylose; dTDP-4-amino-2,4-dideoxy-beta-L-xylose; dTDP-4-methylamino-2,4-dideoxy-beta-L-xylose; dTDP-4-ethylamino-3-O-methyl-2,4-dideoxy-L-threo-pentopyranose; dTDP-3-methyl-4-oxo-alpha-D-ribopyranose; dTDP-madurosamine

Modules complete in this genome:
dTDP-L-Rha biosynthesis, Glc-1P => dTDP-L-Rha (M00793)

Related pathways:
Novobiocin biosynthesis; Amino sugar and nucleotide sugar metabolism; Streptomycin biosynthesis
